Purine and Pyrimidine Biosynthesis in Ferrimonas kyonanensis DSM 18153
Subsystem of EMBL GEMs Ferrimonas kyonanensis DSM 18153, a genome-scale metabolic model of Ferrimonas kyonanensis DSM 18153. It holds 21 reactions and 25 genes.
The model file names no subsystems; reactions are grouped by the subsystem or pathway that their identifiers have in BiGG, VMH, KEGG or MetaCyc, so a group may be only a fragment of its pathway.

reaction | equation | compartment | EC | gene rule | PMID
ASPCT: Aspartate carbamoyltransferase | L-Aspartate + Carbamoyl phosphate => N-Carbamoyl-L-aspartate + H+ + Phosphate | cytosol | 2.1.3.2 | WP_028114502.1 or (WP_028114501.1 and WP_028114502.1) | -
DHORTS: Dihydroorotase | (S)-Dihydroorotate + H2O <=> N-Carbamoyl-L-aspartate + H+ | cytosol | 3.5.2.3 | WP_028114449.1 or WP_028114723.1 or WP_051252436.1 | -
CTPS2: CTP synthase (glutamine) | ATP + L-Glutamine + H2O + UTP => ADP + CTP + L-Glutamate + 2 H+ + Phosphate | cytosol | 6.3.4.2 | WP_028113855.1 | -
DHORD2: Dihydoorotic acid dehydrogenase (quinone8) | (S)-Dihydroorotate + Ubiquinone-8 => Orotate + Ubiquinol-8 | cytosol | - | WP_028112771.1 | -
ORPT: Orotate phosphoribosyltransferase | Orotidine 5'-phosphate + Diphosphate <=> Orotate + 5-Phospho-alpha-D-ribose 1-diphosphate | cytosol | 2.4.2.10 | WP_028112604.1 | -
GLUPRT: Glutamine phosphoribosyldiphosphate amidotransferase | L-Glutamine + H2O + 5-Phospho-alpha-D-ribose 1-diphosphate => L-Glutamate + Diphosphate + 5-Phospho-beta-D-ribosylamine | cytosol | 2.4.2.14 | WP_028114653.1 | -
PRAGSr: Phosphoribosylglycinamide synthase | ATP + Glycine + 5-Phospho-beta-D-ribosylamine <=> ADP + N1-(5-Phospho-D-ribosyl)glycinamide + H+ + Phosphate | cytosol | 6.3.4.13 | WP_028111560.1 | -
GARFT: Phosphoribosylglycinamide formyltransferase | 10-Formyltetrahydrofolate + N1-(5-Phospho-D-ribosyl)glycinamide <=> N2-Formyl-N1-(5-phospho-D-ribosyl)glycinamide + H+ + 5,6,7,8-Tetrahydrofolate | cytosol | 2.1.2.2 | WP_028113754.1 | -
PRFGS: Phosphoribosylformylglycinamidine synthase | ATP + N2-Formyl-N1-(5-phospho-D-ribosyl)glycinamide + L-Glutamine + H2O => ADP + 2-(Formamido)-N1-(5-phospho-D-ribosyl)acetamidine + L-Glutamate + H+ + Phosphate | cytosol | 6.3.5.3 | WP_028112160.1 | -
PRAIS: Phosphoribosylaminoimidazole synthase | ATP + 2-(Formamido)-N1-(5-phospho-D-ribosyl)acetamidine => ADP + 5-amino-1-(5-phospho-D-ribosyl)imidazole + 2 H+ + Phosphate | cytosol | 6.3.3.1 | WP_028113753.1 | -
AICART: Phosphoribosylaminoimidazolecarboxamide formyltransferase | 10-Formyltetrahydrofolate + 5-Amino-1-(5-Phospho-D-ribosyl)imidazole-4-carboxamide <=> 5-Formamido-1-(5-phospho-D-ribosyl)imidazole-4-carboxamide + 5,6,7,8-Tetrahydrofolate | cytosol | 2.1.2.3 | WP_028111561.1 | -
IMPC: IMP cyclohydrolase | H2O + IMP <=> 5-Formamido-1-(5-phospho-D-ribosyl)imidazole-4-carboxamide | cytosol | 3.5.4.10 | WP_028111561.1 | -
DHORD5: Dihydroorotic acid (menaquinone-8) | (S)-Dihydroorotate + Menaquinone 8 => Menaquinol 8 + Orotate | cytosol | - | WP_028112771.1 | -
OMPDC: Orotidine-5'-phosphate decarboxylase | H+ + Orotidine 5'-phosphate => CO2 + UMP | cytosol | 4.1.1.23 | WP_028112743.1 | -
PRASCSi: Phosphoribosylaminoimidazolesuccinocarboxamide synthase | 5-amino-1-(5-phospho-D-ribosyl)imidazole-4-carboxylate + L-Aspartate + ATP => (S)-2-[5-Amino-1-(5-phospho-D-ribosyl)imidazole-4-carboxamido]succinate + ADP + H+ + Phosphate | cytosol | 6.3.2.6 | WP_028114753.1 or WP_084144571.1 | -
ADSL2r: Adenylosuccinate lyase | (S)-2-[5-Amino-1-(5-phospho-D-ribosyl)imidazole-4-carboxamido]succinate <=> 5-Amino-1-(5-Phospho-D-ribosyl)imidazole-4-carboxamide + Fumarate | cytosol | 4.3.2.2 | WP_028113565.1 | -
ADSL1r: Adenylsuccinate lyase | N6-(1,2-Dicarboxyethyl)-AMP <=> AMP + Fumarate | cytosol | 4.3.2.2 | WP_028113565.1 | -
ADSS: Adenylosuccinate synthase | L-Aspartate + GTP + IMP => N6-(1,2-Dicarboxyethyl)-AMP + GDP + 2 H+ + Phosphate | cytosol | 6.3.4.4 | WP_028114382.1 | -
GMPR: GMP reductase | GMP + 2 H+ + NADPH => IMP + NADP+ + Ammonium | cytosol | 1.7.1.7 | WP_028113188.1 | -
IMPD: IMP dehydrogenase | H2O + IMP + NAD+ => H+ + NADH + Xanthosine 5'-phosphate | cytosol | 1.1.1.205 | WP_028111853.1 or WP_028112183.1 or WP_028113244.1 or WP_028113491.1 | -
GMPS2: GMP synthase | ATP + L-Glutamine + H2O + Xanthosine 5'-phosphate => AMP + L-Glutamate + GMP + 2 H+ + Diphosphate | cytosol | 6.3.5.2 | WP_028112182.1 | -